Proline degradation in Thermobaculum terrenum ATCC BAA-798

Genome GCF_000025005.1 (Chloroflexota); 2 of 2 orthologous groups present.

- AdhE, Succinate-semialdehyde dehydrogenase (COG1012; EC 1.2.1.16): TTER_RS01060 (WP_012874169.1, 484 aa), TTER_RS02770 (WP_012874513.1, 500 aa), TTER_RS04380 (WP_012874822.1, 528 aa), TTER_RS06295 (WP_012875182.1, 494 aa)
- PutA, Proline dehydrogenase (COG0506; EC 1.5.5.2): TTER_RS02970 (WP_012874552.1, 306 aa)
